Organism: Sequoiadendron giganteum
Source: MapMan bin assignment (PLAZA 5.0)

Genes assigned to this bin (2):
- SEGI_09886
- SEGI_35539

MapMan bin: Lipid metabolism > lipid droplet-associated activities > lipid droplet biogenesis factor (SEIPIN)
Identifier: 5.9.1
Parent bin: Lipid metabolism > lipid droplet-associated activities
